Organism: Pyrobaculum oguniense TE7. Proteins placed by automatic annotation (unreviewed entries).

Sub-pathway: L-homocysteine from S-adenosyl-L-homocysteine
Step 1 of 1: adenosylhomocysteinase (EC 3.13.2.1). Genes: ahcY (Pogu_0459, H6Q7Q6)
  S-adenosyl-L-homocysteine + H2O = L-homocysteine + adenosine [RHEA:21708]

Pathway: L-homocysteine biosynthesis (amino-acid biosynthesis) in Pyrobaculum oguniense TE7.
